Organism: Saccharum spontaneum
Source: MapMan bin assignment (PLAZA 5.0)

Threonine reactive imine intermediate deaminase (3):
Sspon.02G0006700-1A, Sspon.02G0006700-3D, Sspon.02G0006700-2C

Methionine gamma-lyase (4):
Sspon.01G0046880-2D, Sspon.01G0021330-3C, Sspon.01G0046880-1B, Sspon.01G0021330-1A

Acetolactate synthase complex (8):
Sspon.05G0017090-3C, Sspon.05G0017090-2B, Sspon.04G0008600-3C, Sspon.04G0008600-2B, Sspon.04G0008600-1A, Sspon.04G0011740-1A, Sspon.05G0017090-1A, Sspon.04G0011740-2C

Reductoisomerase (7):
Sspon.03G0010130-1A, Sspon.03G0010130-1P, Sspon.03G0010130-2B, Sspon.03G0010130-2P, Sspon.03G0010130-3C, Sspon.03G0010130-3P, Sspon.03G0010130-4D

Dehydratase (6):
Sspon.06G0004460-1A, Sspon.06G0004460-1T, Sspon.06G0004460-2B, Sspon.06G0004460-2P, Sspon.06G0004460-3C, Sspon.06G0004460-4D

Aminotransferase (9):
Sspon.02G0008440-1A Sspon.01G0000340-2C Sspon.01G0057720-1D Sspon.01G0000340-3D Sspon.01G0000340-1A Sspon.01G0036410-1B Sspon.01G0036410-1P Sspon.05G0005440-1A Sspon.01G0036410-2C

MapMan bin: Amino acid metabolism > biosynthesis > aspartate family > aspartate-derived amino acids > isoleucine
Identifier: 4.1.2.2.8
Parent bin: Amino acid metabolism > biosynthesis > aspartate family > aspartate-derived amino acids
Child terms with annotated genes: Amino acid metabolism > biosynthesis > aspartate family > aspartate-derived amino acids > isoleucine > threonine reactive imine intermediate deaminase (RidA) (3); Amino acid metabolism > biosynthesis > aspartate family > aspartate-derived amino acids > isoleucine > methionine gamma-lyase (4); Amino acid metabolism > biosynthesis > aspartate family > aspartate-derived amino acids > isoleucine > acetolactate synthase complex (8); Amino acid metabolism > biosynthesis > aspartate family > aspartate-derived amino acids > isoleucine > ketol-acid reductoisomerase (7); Amino acid metabolism > biosynthesis > aspartate family > aspartate-derived amino acids > isoleucine > dihydroxy-acid dehydratase (6); Amino acid metabolism > biosynthesis > aspartate family > aspartate-derived amino acids > isoleucine > valine/leucine/isoleucine aminotransferase (9)
